Organism: Drosophila simulans. Proteins placed by automatic annotation (unreviewed entries).

Member: alpha-1,3-mannosyl-glycoprotein 2-beta-N-acetylglucosaminyltransferase (EC 2.4.1.101). Genes: Dsim\GD25269 (Dsim_GD25269, B4QF20)
  N(4)-(alpha-D-Man-(1->3)-[alpha-D-Man-(1->3)-[alpha-D-Man-(1->6)]-alpha-D-Man-(1->6)]-beta-D-Man-(1->4)-beta-D-GlcNAc-(1->4)-beta-D-GlcNAc)-L-asparaginyl-[protein] (N-glucan mannose isomer 5A1,2) + UDP-N-acetyl-alpha-D-glucosamine = N(4)-{beta-D-GlcNAc-(1->2)-alpha-D-Man-(1->3)-[alpha-D-Man-(1->3)-[alpha-D-Man-(1->6)]-alpha-D-Man-(1->6)]-beta-D-Man-(1->4)-beta-D-GlcNAc-(1->4)-beta-D-GlcNAc}-L-asparaginyl-[protein] + UDP + H(+) [RHEA:11456]
Member: alpha-1,6-mannosyl-glycoprotein 2-beta-N-acetylglucosaminyltransferase (EC 2.4.1.143). Genes: Dsim\GD17443 (Dsim_GD17443, B4R0Y2)
  an N(4)-{beta-D-GlcNAc-(1->2)-alpha-D-Man-(1->3)-[alpha-D-Man-(1->6)]-beta-D-Man-(1->4)-beta-D-GlcNAc-(1->4)-beta-D-GlcNAc}-L-asparaginyl-[protein] + UDP-N-acetyl-alpha-D-glucosamine = N(4)-{beta-D-GlcNAc-(1->2)-alpha-D-Man-(1->3)-[beta-D-GlcNAc-(1->2)-alpha-D-Man-(1->6)]-beta-D-Man-(1->4)-beta-D-GlcNAc-(1->4)-beta-D-GlcNAc}-L-asparaginyl-[protein] + UDP + H(+) [RHEA:12941]
Member: UDP-N-acetylglucosamine--dolichyl-phosphate N-acetylglucosaminephosphotransferase (EC 2.7.8.15). Genes: Dsim\GD23869 (Dsim_GD23869, B4Q4C5)
  a di-trans,poly-cis-dolichyl phosphate + UDP-N-acetyl-alpha-D-glucosamine = an N-acetyl-alpha-D-glucosaminyl-diphospho-di-trans,poly-cis-dolichol + UMP [RHEA:13289]
Member: xylosylprotein 4-beta-galactosyltransferase (EC 2.4.1.133). Genes: b4Gal-T7 (Q2HPN9)
  3-O-(beta-D-xylosyl)-L-seryl-[protein] + UDP-alpha-D-galactose = 3-O-(beta-D-galactosyl-(1->4)-beta-D-xylosyl)-L-seryl-[protein] + UDP + H(+) [RHEA:15297]
Member: dolichyl-phosphate-mannose--protein mannosyltransferase (EC 2.4.1.109). Genes: Dsim\GD23061 (Dsim_GD23061, B4Q6L4), Dsim\GD12795 (Dsim_GD12795, B4QQ77), Dsim\GD19017 (Dsim_GD19017, B4QYI5), Dsim\GD16529 (Dsim_GD16529, B4R7H9)
  a di-trans,poly-cis-dolichyl beta-D-mannosyl phosphate + L-seryl-[protein] = 3-O-(alpha-D-mannosyl)-L-seryl-[protein] + a di-trans,poly-cis-dolichyl phosphate + H(+) [RHEA:17377]
  a di-trans,poly-cis-dolichyl beta-D-mannosyl phosphate + L-threonyl-[protein] = 3-O-(alpha-D-mannosyl)-L-threonyl-[protein] + a di-trans,poly-cis-dolichyl phosphate + H(+) [RHEA:53396]
Member: dolichyl-phosphate beta-D-mannosyltransferase (EC 2.4.1.83). Genes: Dsim\GD21748 (Dsim_GD21748, B4Q9Z9)
  a di-trans,poly-cis-dolichyl phosphate + GDP-alpha-D-mannose = a di-trans,poly-cis-dolichyl beta-D-mannosyl phosphate + GDP [RHEA:21184]
Member: dolichyl-diphosphooligosaccharide--protein glycotransferase (EC 2.4.99.18). Genes: Dsim\GD24643 (Dsim_GD24643, B4NTS8), Dsim\GD18237 (Dsim_GD18237, B4QUA6)
  a di-trans,poly-cis-dolichyl diphosphooligosaccharide + L-asparaginyl-[protein] = N(4)-(oligosaccharide-(1->4)-N-acetyl-beta-D-glucosaminyl-(1->4)-N-acetyl-beta-D-glucosaminyl)-L-asparaginyl-[protein] + a di-trans,poly-cis-dolichyl diphosphate + H(+) [RHEA:22980]
Member: galactosylgalactosylxylosylprotein 3-beta-glucuronosyltransferase (EC 2.4.1.135). Genes: Dsim\GD23619 (Dsim_GD23619, B4Q7U6), Dsim\GD12815 (Dsim_GD12815, B4QPR4), Dsim\GD16673 (Dsim_GD16673, B4R4F3), Dsim\GD16798 (Dsim_GD16798, B4R5L6)
  3-O-(beta-D-galactosyl-(1->3)-beta-D-galactosyl-(1->4)-beta-D-xylosyl)-L-seryl-[protein] + UDP-alpha-D-glucuronate = 3-O-(beta-D-GlcA-(1->3)-beta-D-Gal-(1->3)-beta-D-Gal-(1->4)-beta-D-Xyl)-L-seryl-[protein] + UDP + H(+) [RHEA:24168]
Member: GDP-Man:Man1GlcNAc2-PP-dolichol alpha-1,3-mannosyltransferase (EC 2.4.1.132); GDP-Man:Man2GlcNAc2-PP-dolichol alpha-1,6-mannosyltransferase (EC 2.4.1.257). Genes: Dsim\GD13727 (Dsim_GD13727, B4QP22)
  a beta-D-Man-(1->4)-beta-D-GlcNAc-(1->4)-alpha-D-GlcNAc-diphospho-di-trans,poly-cis-dolichol + GDP-alpha-D-mannose = an alpha-D-Man-(1->3)-beta-D-Man-(1->4)-beta-D-GlcNAc-(1->4)-alpha-D-GlcNAc-diphospho-di-trans,poly-cis-dolichol + GDP + H(+) [RHEA:29515]
  an alpha-D-Man-(1->3)-beta-D-Man-(1->4)-beta-D-GlcNAc-(1->4)-alpha-D-GlcNAc-diphospho-di-trans,poly-cis-dolichol + GDP-alpha-D-mannose = an alpha-D-Man-(1->3)-[alpha-D-Man-(1->6)]-beta-D-Man-(1->4)-beta-D-GlcNAc-(1->4)-alpha-D-GlcNAc-diphospho-di-trans,poly-cis-dolichol + GDP + H(+) [RHEA:29519]
Member: dolichyl-P-Man:Man7GlcNAc2-PP-dolichol alpha-1,6-mannosyltransferase (EC 2.4.1.260). Genes: Dsim\GD18643 (Dsim_GD18643, B4QVY9)
  an alpha-D-Man-(1->2)-alpha-D-Man-(1->2)-alpha-D-Man-(1->3)-[alpha-D-Man-(1->2)-alpha-D-Man-(1->3)-alpha-D-Man-(1->6)]-beta-D-Man-(1->4)-beta-D-GlcNAc-(1->4)-alpha-D-GlcNAc-diphospho-di-trans,poly-cis-dolichol + a di-trans,poly-cis-dolichyl beta-D-mannosyl phosphate = an alpha-D-Man-(1->2)-alpha-D-Man-(1->2)-alpha-D-Man-(1->3)-[alpha-D-Man-(1->2)-alpha-D-Man-(1->3)-[alpha-D-Man-(1->6)]-alpha-D-Man-(1->6)]-beta-D-Man-(1->4)-beta-D-GlcNAc-(1->4)-alpha-D-GlcNAc-diphospho-di-trans,poly-cis-dolichol + a di-trans,poly-cis-dolichyl phosphate + H(+) [RHEA:29535]
Member. Genes: Dsim\GD15463 (Dsim_GD15463, B4NSQ8)
  3-O-[beta-D-Xyl-(1->4)-Rib-ol-P-Rib-ol-P-3-beta-D-GalNAc-(1->3)-beta-D-GlcNAc-(1->4)-(O-6-P-alpha-D-Man)]-Thr-[protein] + UDP-alpha-D-glucuronate = 3-O-[beta-D-GlcA-(1->3)-beta-D-Xyl-(1->4)-Rib-ol-P-Rib-ol-P-3-beta-D-GalNAc-(1->3)-beta-D-GlcNAc-(1->4)-(O-6-P-alpha-D-Man)]-Thr-[protein] + UDP + H(+) [RHEA:46860]
Member: polypeptide N-acetylgalactosaminyltransferase (EC 2.4.1.41). Genes: Dsim\GD11982 (Dsim_GD11982, B4NRX7), Dsim\GD22759 (Dsim_GD22759, B4Q9J8), Dsim\GD25523 (Dsim_GD25523, B4QIE5), Dsim\GD13712 (Dsim_GD13712, B4QNM3)
  L-threonyl-[protein] + UDP-N-acetyl-alpha-D-galactosamine = a 3-O-[N-acetyl-alpha-D-galactosaminyl]-L-threonyl-[protein] + UDP + H(+) [RHEA:52424]
  L-seryl-[protein] + UDP-N-acetyl-alpha-D-galactosamine = a 3-O-[N-acetyl-alpha-D-galactosaminyl]-L-seryl-[protein] + UDP + H(+) [RHEA:23956]
Member: ditrans,polycis-polyprenyl diphosphate synthase [(2E,6E)-farnesyl diphosphate specific] (EC 2.5.1.87). Genes: Dsim\GD23075 (Dsim_GD23075, B4Q6N8)
  n isopentenyl diphosphate + (2E,6E)-farnesyl diphosphate = a di-trans,poly-cis-polyprenyl diphosphate + n diphosphate [RHEA:53008]
Member: dolichyl-phosphate-mannose--protein mannosyltransferase (EC 2.4.1.109). Genes: Dsim\GD23172 (Dsim_GD23172, B4Q8I6), Dsim\GD25224 (Dsim_GD25224, B4QFM3)
  a di-trans,poly-cis-dolichyl beta-D-mannosyl phosphate + L-threonyl-[protein] = 3-O-(alpha-D-mannosyl)-L-threonyl-[protein] + a di-trans,poly-cis-dolichyl phosphate + H(+) [RHEA:53396]
  a di-trans,poly-cis-dolichyl beta-D-mannosyl phosphate + L-seryl-[protein] = 3-O-(alpha-D-mannosyl)-L-seryl-[protein] + a di-trans,poly-cis-dolichyl phosphate + H(+) [RHEA:17377]
Member. Genes: Dsim\GD14778 (Dsim_GD14778, B4QPX4)
  N(4)-(alpha-D-Man-(1->2)-alpha-D-Man-(1->2)-alpha-D-Man-(1->3)-[alpha-D-Man-(1->2)-alpha-D-Man-(1->3)-[alpha-D-Man-(1->2)-alpha-D-Man-(1->6)]-alpha-D-Man-(1->6)]-beta-D-Man-(1->4)-beta-D-GlcNAc-(1->4)-beta-D-GlcNAc)-L-asparaginyl-[protein] (N-glucan mannose isomer 9A1,2,3B1,2,3) + UDP-alpha-D-glucose = N(4)-(alpha-D-Glc-(1->3)-alpha-D-Man-(1->2)-alpha-D-Man-(1->2)-alpha-D-Man-(1->3)-[alpha-D-Man-(1->2)-alpha-D-Man-(1->3)-[alpha-D-Man-(1->2)-alpha-D-Man-(1->6)]-alpha-D-Man-(1->6)]-beta-D-Man-(1->4)-beta-D-GlcNAc-(1->4)-beta-D-GlcNAc)-L-asparaginyl-[protein] + UDP + H(+) [RHEA:61304]
Member: peptide-O-fucosyltransferase (EC 2.4.1.221). Genes: Dsim\GD11022 (Dsim_GD11022, B4QFD1)
  L-threonyl-[protein] + GDP-beta-L-fucose = 3-O-(alpha-L-fucosyl)-L-threonyl-[protein] + GDP + H(+) [RHEA:70491]
  L-seryl-[protein] + GDP-beta-L-fucose = 3-O-(alpha-L-fucosyl)-L-seryl-[protein] + GDP + H(+) [RHEA:63644]
Member: polyprenal reductase (EC 1.3.1.94). Genes: Dsim\GD23520 (Dsim_GD23520, B4Q6P8)
  a di-trans,poly-cis-dolichal + NADP(+) = a di-trans,poly-cis-polyprenal + NADPH + H(+) [RHEA:80727]
Other members. Genes: Dsim\GD24709 (Dsim_GD24709, B4NUZ7), Dsim\GD13502 (Dsim_GD13502, B4NVL7), Dsim\GD23962 (Dsim_GD23962, B4Q5J1), Dsim\GD22410 (Dsim_GD22410, B4Q6S5), Dsim\GD22375 (Dsim_GD22375, B4Q7B3), Dsim\GD22356 (Dsim_GD22356, B4Q7S1), Dsim\GD23186 (Dsim_GD23186, B4Q8L5), Dsim\GD22265 (Dsim_GD22265, B4Q980), Dsim\GD23688 (Dsim_GD23688, B4Q982), Dsim\GD23235 (Dsim_GD23235, B4Q9K9), Dsim\GD23236 (Dsim_GD23236, B4Q9L0), Dsim\GD25442 (Dsim_GD25442, B4QBQ8), Dsim\GD10277 (Dsim_GD10277, B4QDV4), Dsim\GD10181 (Dsim_GD10181, B4QFB8), Dsim\GD11035 (Dsim_GD11035, B4QFF1), Dsim\GD11122 (Dsim_GD11122, B4QGV5), Dsim\GD14528 (Dsim_GD14528, B4QKK9), Dsim\GD14568 (Dsim_GD14568, B4QL61), Dsim\GD12542 (Dsim_GD12542, B4QL62), Dsim\GD14569 (Dsim_GD14569, B4QL63), Dsim\GD13582 (Dsim_GD13582, B4QLG9), Dsim\GD13618 (Dsim_GD13618, B4QM15), Dsim\GD13755 (Dsim_GD13755, B4QPH5), Dsim\beta4GalT7 (Dsim_GD21157, B4QU87), Dsim\GD21188 (Dsim_GD21188, B4QUD5), Dsim\GD18021 (Dsim_GD18021, B4QYT0), Dsim\GD18000 (Dsim_GD18000, B4QZF2), Dsim\GD16816 (Dsim_GD16816, B4R5P8), Dsim\GD16081 (Dsim_GD16081, B4R6U5), Dsim\GD15630 (Dsim_GD15630, B4R702), fucTD (Q333Q7), fucTC (Q333R1), fucTB (Q333R5), fucTA (Q333S1)

Pathway: protein glycosylation (protein modification) in Drosophila simulans.
